MapMan bin: Cell cycle organisation > organellar DNA replication > DNA recombination > recombination mediator (RAD52)
Species: Pisum sativum
Database: MapMan bin assignment (PLAZA 5.0)
Identifier: 13.5.7.2
Parent bin: Cell cycle organisation > organellar DNA replication > DNA recombination

Genes assigned to this bin (2):
- Psat1g053360
- Psat7g149800
